# NPSR1
Organism: Canis lupus familiaris

Ligands in cell-cell communication lists:
1. NPS: listed by ConnectomeDB2025; inferred from the human pair; PMID 15312648